Organism: Beta vulgaris subsp. vulgaris
Source: MapMan bin assignment (MapMan store resource 534)

Genes assigned to this bin (1):
- bv9_223520_nfen

MapMan bin: Photosynthesis > calvin cycle > ribulose-1,5-bisphosphat carboxylase/oxygenase (RuBisCo) activity > RuBisCo regulation > rbcL-mRNA stability factor (MRL1)
Identifier: 1.2.1.3.5
Parent bin: Photosynthesis > calvin cycle > ribulose-1,5-bisphosphat carboxylase/oxygenase (RuBisCo) activity > RuBisCo regulation
